Organism: Trinickia symbiotica. Proteins placed by automatic annotation (unreviewed entries).

Member: pyrroloquinoline-quinone synthase (EC 1.3.3.11). Genes: pqqC (C0Z20_03660, A0A2N7X830)
  6-(2-amino-2-carboxyethyl)-7,8-dioxo-1,2,3,4,7,8-hexahydroquinoline-2,4-dicarboxylate + 3 O2 = pyrroloquinoline quinone + 2 H2O2 + 2 H2O + H(+) [RHEA:10692]
Member: PqqA peptide cyclase (EC 1.21.98.4). Genes: pqqE (C0Z20_03650, A0A2N7X8Y4)
  [PQQ precursor protein] + S-adenosyl-L-methionine = E-Y cross-linked-[PQQ precursor protein] + 5'-deoxyadenosine + L-methionine + H(+) [RHEA:56836]
Other members. Genes: pqqA (C0Z20_17770, A0A2N7X1K2), pqqB (C0Z20_03665, A0A2N7X8I9), pqqD (C0Z20_03655, A0A2N7X945), pqqA (C0Z20_03725, A0A2N7X9P0), pqqA (C0Z20_00595, A0A2N7XAS2)

Pathway: pyrroloquinoline quinone biosynthesis (cofactor biosynthesis) in Trinickia symbiotica.
